Glycine, serine, alanine, and threonine metabolism in Ketogulonicigenium robustum SPU B003
Subsystem of EMBL GEMs Ketogulonicigenium robustum SPU B003, a genome-scale metabolic model of Ketogulonicigenium robustum SPU B003. It holds 3 reactions and 3 genes.
The model file names no subsystems; reactions are grouped by the subsystem or pathway that their identifiers have in BiGG, VMH, KEGG or MetaCyc, so a group may be only a fragment of its pathway.

- L-Homoserine + Nicotinamide adenine dinucleotide ⇌ L-Aspartate 4-semialdehyde + H+ + Nicotinamide adenine dinucleotide - reduced in the cytosol. HSDx (EC 1.1.1.3), encoded by WP_085786849.1.
- L-Allo-threonine → Acetaldehyde + Glycine in the cytosol. L-allo-Threonine Aldolase (EC 4.1.2.5), encoded by WP_085785682.1 or WP_085786565.1.
- L-Threonine → Acetaldehyde + Glycine in the cytosol. Threonine aldolase (EC 4.1.2.5), encoded by WP_085785682.1 or WP_085786565.1.